Organism: Heterostelium album PN500. Proteins placed by automatic annotation (unreviewed entries).

Other members. Genes: uba2 (PPL_02688, D3B2S4), PPL_07066 (D3BEB0)

Pathway: protein sumoylation (protein modification) in Heterostelium album PN500.
